Myo-inositol biosynthesis in Arachis hypogaea

Class: Polyol metabolism. Proteins placed by automatic annotation (unreviewed entries).

Sub-pathway: myo-inositol from D-glucose 6-phosphate
Step 1 of 2: inositol-3-phosphate synthase (EC 5.5.1.4). Genes: Ahy_B10g102064 (A0A444X1A2), Ahy_A03g011898 (A0A444ZX63), Ahy_B03g063438 (A0A444ZXF0), Ahy_A10g050196 (A0A445B8R8)
  D-glucose 6-phosphate = 1D-myo-inositol 3-phosphate [RHEA:10716]
Step 2 of 2: inositol-phosphate phosphatase (EC 3.1.3.25). Genes: Ahy_B04g069601 (A0A444ZD16), Ahy_B03g066265 (A0A445A3U1), Ahy_A04g021090 (A0A445DJC2), Ahy_A03g014693 (A0A445DYE0), Ahy_A01g000702 (A0A445EKX6)
  a myo-inositol phosphate + H2O = myo-inositol + phosphate [RHEA:24056]
